Base excision repair - Oryza sativa japonica (Japanese rice)
KEGG pathway osa03410
Organism: Oryza sativa japonica (Japanese rice) (Eukaryotes > Plants > Monocots > Grass family)
The steps and any description are KEGG's general ones. This genome's genes are matched to them by orthology.
Class: Genetic Information Processing > Replication and repair

Base excision repair (BER) is the predominant DNA damage repair pathway for the processing of small base lesions, derived from oxidation and alkylation damages. BER is normally defined as DNA repair initiated by lesion-specific DNA glycosylases and completed by either of the two sub-pathways: short-patch BER where only one nucleotide is replaced and long-patch BER where 2-13 nucleotides are replaced. Each sub-pathway of BER relies on the formation of protein complexes that assemble at the site of the DNA lesion and facilitate repair in a coordinated fashion. This process of complex formation appears to provide an increase in specificity and efficiency to the BER pathway, thereby facilitating the maintenance of genome integrity by preventing the accumulation of highly toxic repair intermediates.

Genes
4340610: putative DNA glycosylase At3g47830 [K10773; EC 3.2.2.-, 4.2.99.18]
9268162: endonuclease III homolog 1, chloroplastic isoform X1 [K10773; EC 3.2.2.-, 4.2.99.18]
4337373: uracil-DNA glycosylase, mitochondrial [K03648; EC 3.2.2.27]
4351781: adenine DNA glycosylase isoform X1 [K03575; EC 3.2.2.31]
9269803: adenine DNA glycosylase [K03575; EC 3.2.2.31]
4330890: DNA-3-methyladenine glycosylase [K03652; EC 3.2.2.21]
4346365: uncharacterized protein [K10801; EC 3.2.2.-]
4327876: polynucleotide 3'-phosphatase ZDP [K08073; EC 3.1.3.32, 2.7.1.78]
4343446: tyrosyl-DNA phosphodiesterase 1 [K10862; EC 3.1.4.-]
OsPolL (4340604): dNA polymerase lambda [K03512; EC 2.7.7.7, 4.2.99.-]
ADPRT-1 (4343013): poly [ADP-ribose] polymerase 1 [K24070; EC 2.4.2.30]
4326478: poly [ADP-ribose] polymerase 2-B isoform X1 [K28005; EC 2.4.2.30]
ADPRT-2-A (4326479): poly [ADP-ribose] polymerase 2-A [K28005; EC 2.4.2.30]
ADPRT-3 (4329546): protein ADP-ribosyltransferase PARP3 [K10798; EC 2.4.2.-]
4334754: poly(ADP-ribose) glycohydrolase 1 [K07759; EC 3.2.1.143]
4332518: transcription factor bHLH140 [K10863; EC 3.6.1.70, 3.6.1.71, 3.6.1.72]
xrcc1 (4340098): DNA-repair protein XRCC1 isoform X1 [K10803]
OspolD1 (4349968): DNA polymerase delta catalytic subunit [K02327; EC 2.7.7.7]
OJ1528D07.1 (4331489): DNA polymerase delta small subunit [K02328]
4327080: uncharacterized protein [K03504]
112936215: uncharacterized protein [K03505]
4344737: uncharacterized protein [K03505]
P0669G04.6 (4347604): uncharacterized LOC4347604 [K03505]
4329458: DNA polymerase epsilon catalytic subunit [K02324; EC 2.7.7.7]
4337886: DNA polymerase epsilon subunit [K02325; EC 2.7.7.7]
4347894: DNA polymerase II subunit B4 [K02326; EC 2.7.7.7]
Cyclin (4331062): proliferating cell nuclear antigen [K04802]
OsRFC1 (4350754): replication factor [K10754]

References
Krwawicz J et al. Bacterial DNA repair genes and their eukaryotic homologues: 1. Mutations in genes involved in base excision repair (BER) and DNA-end processors and their implication in mutagenesis and human disease. Acta Biochim Pol 54:413-34 (2007)
Almeida KH and Sobol RW. A unified view of base excision repair: lesion-dependent protein complexes regulated by post-translational modification. DNA Repair (Amst) 6:695-711 (2007) doi:10.1016/j.dnarep.2007.01.009
Moen MN et al. Uracil-DNA glycosylase of Thermoplasma acidophilum directs long-patch base excision repair, which is promoted by deoxynucleoside triphosphates and ATP/ADP, into short-patch repair. J Bacteriol 193:4495-508 (2011) doi:10.1128/JB.00233-11
Ikeda S and Seki S. [Base excision repair: DNA glycosylase and AP endonuclease] Tanpakushitsu Kakusan Koso 46:916-23 (2001)
